A KEGG organism pathway
Organism: Aeribacillus composti (Prokaryotes > Bacteria > Bacilli > Aeribacillus)
Derived from the reference map by orthology, which does not show that the pathway is active here.

[Reactions]
* 2-Hydroxy-2,4-pentadienoate => 4-Hydroxy-2-oxopentanoate. 2-Hydroxy-2,4-pentadienoate + H2O <=> 4-Hydroxy-2-oxopentanoate (R02601, EC 4.2.1.80). Catalysed by 2-keto-4-pentenoate hydratase: RI196_01665.
* 4-Hydroxy-2-oxopentanoate => Pyruvate + Acetaldehyde. Acetaldehyde + Pyruvate <=> 4-Hydroxy-2-oxopentanoate (R00750, EC 4.1.3.39). Catalysed by 4-hydroxy 2-oxovalerate aldolase: dmpG (RI196_01655).
* Acetaldehyde => Acetyl-CoA. Acetaldehyde + CoA + NAD+ <=> Acetyl-CoA + NADH + H+ (R00228, EC 1.2.1.10). Catalysed by acetaldehyde dehydrogenase: RI196_01660.
* 2-Hydroxymuconate <=> gamma-Oxalocrotonate (R03966, EC 5.3.2.6). Catalysed by 4-oxalocrotonate tautomerase: RI196_01090, RI196_01645, RI196_07900.
* gamma-Oxalocrotonate => 2-Hydroxy-2,4-pentadienoate. gamma-Oxalocrotonate <=> 2-Hydroxy-2,4-pentadienoate + CO2 (R02602, EC 4.1.1.77). Catalysed by 2-oxo-3-hexenedioate decarboxylase: RI196_01650.

Name of this pathway: Dioxin degradation - Aeribacillus composti
KEGG pathway acop00621
Class: Metabolism > Xenobiotics biodegradation and metabolism
